Alpha-ribazole biosynthesis in Hyphomicrobium denitrificans 1NES1

Class: Nucleoside biosynthesis. Proteins placed by automatic annotation (unreviewed entries).

Sub-pathway: alpha-ribazole from 5,6-dimethylbenzimidazole
Step 1 of 2: nicotinate-nucleotide--dimethylbenzimidazole phosphoribosyltransferase (EC 2.4.2.21). Genes: HYPDE_36478 (N0B9R0)
  5,6-dimethylbenzimidazole + nicotinate beta-D-ribonucleotide = alpha-ribazole 5'-phosphate + nicotinate + H(+) [RHEA:11196]
